# Amino sugar and nucleotide sugar metabolism - Ruminococcus albus
KEGG pathway ral00520
Organism: Ruminococcus albus (Prokaryotes > Bacteria > Clostridia > Ruminococcus)
Derived from the reference map by orthology, which does not show that the pathway is active here.
Class: Metabolism > Glycan biosynthesis and metabolism

[UDP-MurNAc biosynthesis, Fru-6P => UDP-MurNAc (module M00995, complete in this genome)]
1) D-Fructose 6-phosphate => D-Glucosamine 6-phosphate. L-Glutamine + D-Fructose 6-phosphate <=> L-Glutamate + D-Glucosamine 6-phosphate (R00768, EC 2.6.1.16). Catalysed by glutamine---fructose-6-phosphate transaminase (isomerizing): Rumal_0142, Rumal_1123.
2) D-Glucosamine 6-phosphate <=> alpha-D-Glucosamine 1-phosphate. alpha-D-Glucosamine 1-phosphate <=> D-Glucosamine 6-phosphate (R02060, EC 5.4.2.10). Catalysed by phosphoglucosamine mutase: Rumal_2557.
3) alpha-D-Glucosamine 1-phosphate => N-Acetyl-alpha-D-glucosamine 1-phosphate. Acetyl-CoA + alpha-D-Glucosamine 1-phosphate <=> CoA + N-Acetyl-alpha-D-glucosamine 1-phosphate (R05332, EC 2.3.1.157). Catalysed by bifunctional UDP-N-acetylglucosamine pyrophosphorylase / glucosamine-1-phosphate N-acetyltransferase: Rumal_0589; glucosamine-1-phosphate N-acetyltransferase: Rumal_3614.
4) N-Acetyl-alpha-D-glucosamine 1-phosphate => UDP-N-acetyl-alpha-D-glucosamine. UTP + N-Acetyl-alpha-D-glucosamine 1-phosphate <=> Diphosphate + UDP-N-acetyl-alpha-D-glucosamine (R00416, EC 2.7.7.23). Catalysed by bifunctional UDP-N-acetylglucosamine pyrophosphorylase / glucosamine-1-phosphate N-acetyltransferase: Rumal_0589.
5) UDP-N-acetyl-alpha-D-glucosamine => UDP-N-acetyl-3-(1-carboxyvinyl)-D-glucosamine. Phosphoenolpyruvate + UDP-N-acetyl-alpha-D-glucosamine <=> UDP-N-acetyl-3-(1-carboxyvinyl)-D-glucosamine + Orthophosphate (R00660, EC 2.5.1.7). Catalysed by UDP-N-acetylglucosamine 1-carboxyvinyltransferase: Rumal_2567, Rumal_3054.
6) UDP-N-acetyl-3-(1-carboxyvinyl)-D-glucosamine => UDP-N-acetylmuramate. UDP-N-acetylmuramate + NAD+ <=> UDP-N-acetyl-3-(1-carboxyvinyl)-D-glucosamine + NADH + H+ (R03191, EC 1.3.1.98). Catalysed by UDP-N-acetylmuramate dehydrogenase: Rumal_0988. Alternatively: UDP-N-acetylmuramate + NADP+ <=> UDP-N-acetyl-3-(1-carboxyvinyl)-D-glucosamine + NADPH + H+ (R03192, EC 1.3.1.98). Catalysed by UDP-N-acetylmuramate dehydrogenase: Rumal_0988.

[UDP-Gal biosynthesis, Gal => UDP-Gal (module M00554, complete in this genome)]
1) alpha-D-Galactose => alpha-D-Galactose 1-phosphate. ATP + alpha-D-Galactose <=> ADP + alpha-D-Galactose 1-phosphate (R01092, EC 2.7.1.6). Catalysed by galactokinase: Rumal_1610.
2) alpha-D-Galactose 1-phosphate <=> UDP-alpha-D-galactose. UDP-glucose + alpha-D-Galactose 1-phosphate <=> D-Glucose 1-phosphate + UDP-alpha-D-galactose (R00955, EC 2.7.7.12). Catalysed by UDPglucose--hexose-1-phosphate uridylyltransferase: Rumal_2095.

[UDP-GlcA/GalA biosynthesis, UDP-Glc => UDP-GlcA => UDP-GalA (module M00999, complete in this genome)]
1) UDP-glucose => UDP-glucuronate. UDP-glucose + H2O + 2 NAD+ <=> UDP-glucuronate + 2 NADH + 2 H+ (R00286, EC 1.1.1.22). Catalysed by UDPglucose 6-dehydrogenase: Rumal_0413, Rumal_3847.
2) UDP-glucuronate <=> UDP-D-galacturonate (R01385, EC 5.1.3.6). Catalysed by UDP-glucuronate 4-epimerase: Rumal_0412.

[UDP-Glc biosynthesis, Glc => UDP-Glc (module M00549, partly present)]
1) alpha-D-Glucose => alpha-D-Glucose 6-phosphate. ATP + alpha-D-Glucose <=> ADP + alpha-D-Glucose 6-phosphate (R01786, EC 2.7.1.2). Catalysed by glucokinase: Rumal_2867.
2) alpha-D-Glucose 6-phosphate <=> D-Glucose 1-phosphate. D-Glucose 1-phosphate <=> alpha-D-Glucose 6-phosphate (R00959, EC 5.4.2.2). Catalysed by phosphoglucomutase: Rumal_2924.
3) D-Glucose 1-phosphate <=> UDP-glucose. Reaction R00289. No gene is listed for this step.

[GDP-Man biosynthesis, Fru-6P => GDP-Man (module M01000, partly present)]
1) D-Fructose 6-phosphate <=> D-Mannose 6-phosphate. D-Mannose 6-phosphate <=> D-Fructose 6-phosphate (R00772, EC 5.3.1.8). Catalysed by mannose-6-phosphate isomerase: Rumal_2865.
2) D-Mannose 6-phosphate <=> D-Mannose 1-phosphate. Reaction R01818. No gene is listed for this step.
3) D-Mannose 1-phosphate <=> GDP-mannose. GTP + D-Mannose 1-phosphate <=> Diphosphate + GDP-mannose (R00885, EC 2.7.7.13). Catalysed by mannose-1-phosphate guanylyltransferase: Rumal_0402.

[Further reactions]
  UDP-glucose <=> UDP-alpha-D-galactose (R00291, EC 5.1.3.2). Catalysed by UDP-glucose 4-epimerase: Rumal_0312, Rumal_1245.
  N-Acetyl-D-glucosamine 6-phosphate => D-Glucosamine 6-phosphate. N-Acetyl-D-glucosamine 6-phosphate + H2O <=> D-Glucosamine 6-phosphate + Acetate (R02059, EC 3.5.1.25). Catalysed by N-acetylglucosamine-6-phosphate deacetylase: Rumal_2586.
  Chitobiose => N-Acetyl-D-glucosamine. Chitobiose + H2O <=> 2 N-Acetyl-D-glucosamine (R00022, EC 3.2.1.52). Catalysed by beta-N-acetylhexosaminidase: Rumal_2073, Rumal_3690.
  Chitobiose => N-Acetyl-D-glucosamine + N-Acetyl-alpha-D-glucosamine 1-phosphate. Chitobiose + Orthophosphate <=> N-Acetyl-D-glucosamine + N-Acetyl-alpha-D-glucosamine 1-phosphate (R09942, EC 2.4.1.280). Catalysed by N,N'-diacetylchitobiose phosphorylase: Rumal_2403.
  alpha-D-Glucose 6-phosphate <=> beta-D-Fructose 6-phosphate (R02740, EC 5.3.1.9). Catalysed by glucose-6-phosphate isomerase: Rumal_2138.
  alpha-D-Glucose 6-phosphate <=> D-Fructose 6-phosphate (R13199, EC 5.3.1.9). Catalysed by glucose-6-phosphate isomerase: Rumal_2138.
  D-Glucose 1-phosphate <=> ADP-glucose. ATP + D-Glucose 1-phosphate <=> Diphosphate + ADP-glucose (R00948, EC 2.7.7.27). Catalysed by glucose-1-phosphate adenylyltransferase: Rumal_0250, Rumal_0251.
  D-Glucose 1-phosphate => dTDP-glucose. dTTP + D-Glucose 1-phosphate <=> Diphosphate + dTDP-glucose (R02328, EC 2.7.7.24). Catalysed by glucose-1-phosphate thymidylyltransferase: Rumal_0407, Rumal_3853.
  1,4-beta-D-Xylan => D-Xylose. D-Xylose + 1,4-beta-D-Xylan <=> 1,4-beta-D-Xylan + H2O (R01433, EC 3.2.1.37). Catalysed by xylan 1,4-beta-xylosidase: Rumal_2649.
  Arabinan => L-Arabinose. Arabinan + H2O <=> Arabinan + L-Arabinose (R01762, EC 3.2.1.55). Catalysed by alpha-L-arabinofuranosidase: Rumal_2946; arabinoxylan arabinofuranohydrolase: Rumal_0844, Rumal_1046.
  D-Fructose => D-Fructose 6-phosphate. ATP + D-Fructose <=> ADP + D-Fructose 6-phosphate (R00760, EC 2.7.1.4). Catalysed by fructokinase: Rumal_0657.

[Compounds on the reference map, across all species]
UDP-glucose; D-Glucose; UDP-N-acetyl-alpha-D-glucosamine; UDP-alpha-D-galactose; D-Fructose 6-phosphate; D-Fructose; GDP-mannose; D-Glucose 1-phosphate; N-Acetyl-D-glucosamine; D-Mannose; UDP-glucuronate; D-Xylose; UDP-D-xylose; D-Glucuronate; UDP-N-acetyl-D-galactosamine; D-Arabinose; L-Arabinose; alpha-D-Glucose; D-Mannose 6-phosphate; GDP-L-fucose; D-Glucosamine; D-Galacturonate; D-Glucosamine 6-phosphate; N-Acetyl-D-glucosamine 6-phosphate; GDP-glucose; alpha-D-Galactose 1-phosphate; Chitin; ADP-glucose; CDP-glucose; UDP-D-galacturonate; D-Mannose 1-phosphate; N-Acetyl-D-mannosamine; alpha-D-Glucose 6-phosphate; Pectin; Chitosan; dTDP-glucose; UDP-L-arabinose; GDP-D-mannuronate; alpha-D-Galactose; L-Fucose; UDP-N-acetylmuramate; N-Acetyl-D-galactosamine; UDP-N-acetyl-D-mannosamine; UDP-apiose; Chitobiose; D-Galactosamine; GDP-L-galactose; 1,4-beta-D-Xylan; Arabinan; N-Acetylmuramate; L-Fucose 1-phosphate; UDP-alpha-D-galactofuranose; alpha-D-Xylose 1-phosphate; beta-L-Arabinose 1-phosphate; 1-Phospho-alpha-D-galacturonate; N-Acetyl-D-mannosamine 6-phosphate; N-Acetyl-alpha-D-glucosamine 1-phosphate; UDP-N-acetyl-3-(1-carboxyvinyl)-D-glucosamine; D-Glucuronate 1-phosphate; D-Glucosaminide; alpha-D-Glucosamine 1-phosphate; N-Acetyl-D-galactosamine 6-phosphate; D-Galactosamine 6-phosphate; UDP-6-sulfoquinovose; GDP-L-gulose; alpha-D-Arabinopyranose 1-phosphate; N-Acetylmuramic acid 6-phosphate; GDP-D-arabinopyranose; N-Acetyl-alpha-D-galactosamine 1-phosphate; UDP-L-arabinofuranose; 1,6-Anhydro-N-acetyl-beta-muramate; N-Acetylmuramic acid alpha-1-phosphate; alpha-D-Galactosamine 1-phosphate

[Modules complete in this genome]
  UDP-Gal biosynthesis, Gal => UDP-Gal (M00554)
  UDP-GlcNAc biosynthesis, prokaryotes, Fru-6P => UDP-GlcNAc (M00909)
  UDP-MurNAc biosynthesis, Fru-6P => UDP-MurNAc (M00995)
  UDP-GlcA/GalA biosynthesis, UDP-Glc => UDP-GlcA => UDP-GalA (M00999)

[Related pathways]
  Glycolysis / Gluconeogenesis; Pentose and glucuronate interconversions; Fructose and mannose metabolism; Galactose metabolism; Ascorbate and aldarate metabolism; Starch and sucrose metabolism; Streptomycin biosynthesis; Polyketide sugar unit biosynthesis; Acarbose and validamycin biosynthesis; Biosynthesis of various nucleotide sugars; Peptidoglycan biosynthesis
